Ascorbate and aldarate metabolism in unclassified Oscillibacter (metagenomic species pangenome msp_1085)
Subsystem of Gut microbiome atlas model msp_1085, a genome-scale metabolic model of unclassified Oscillibacter (metagenomic species pangenome msp_1085). It holds 3 reactions.
The model file names no subsystems; reactions are grouped by the subsystem or pathway that their identifiers have in BiGG, VMH, KEGG or MetaCyc, so a group may be only a fragment of its pathway.

1. 5-Dehydro-4-deoxy-D-glucarate tartronate-semialdehyde-lyase (rxn01990), EC 4.1.2.20
   5-Dehydro-4-deoxy-D-glucarate ⇌ Pyruvate + Tartronate semialdehyde  (cytosol)

2. rxn02346, EC 4.1.2.20
   Pyruvate + Tartronate semialdehyde ⇌ 2-Dehydro-3-deoxy-D-glucarate  (cytosol)

3. rxn07489, EC 3.1.3.-
   H2O + L-Galactose 1-phosphate → Phosphate + H+ + L-Galactose  (cytosol)